Organism: Homo sapiens

Components:
1. LIAS (Lipoyl synthase, mitochondrial, UniProt O43766)
2. GCSH (Glycine cleavage system H protein, mitochondrial, UniProt P23434)

hu.MAP: huMAP3_02932.1
Evidence: machine learning method evidence used in automatic assertion (ECO:0008004)

Complex: Predicted complex GCSH-LIAS
Complex Portal accession: CPX-24727